Setd6
Organism: Rattus norvegicus (translated from human by orthology)
Identifier: D3ZSK5
Protein name: N-lysine methyltransferase SETD6

Regulation collected from pathway and interaction resources:
Setd6 (N-lysine methyltransferase SETD6) acts on Setd6 [HINT, InnateDB, iPTMnet; PMID 21131967, 21515635]
Binding partners, no direction known: Rela [HINT, InnateDB, Lit-BM-17; PMID 21131967, 21515635]